Organism: Levilactobacillus parabrevis ATCC 53295. Proteins placed by automatic annotation (unreviewed entries).

Sub-pathway: 4-methyl-5-(2-phosphoethyl)-thiazole from 5-(2-hydroxyethyl)-4-methylthiazole
Step 1 of 1: hydroxyethylthiazole kinase (EC 2.7.1.50). Genes: thiM (FD07_GL001202, A0A0R1GYZ6)
  5-(2-hydroxyethyl)-4-methylthiazole + ATP = 4-methyl-5-(2-phosphooxyethyl)-thiazole + ADP + H(+) [RHEA:24212]

Sub-pathway: thiamine phosphate from 4-amino-2-methyl-5-diphosphomethylpyrimidine and 4-methyl-5-(2-phosphoethyl)-thiazole
Step 1 of 1: thiamine phosphate synthase (EC 2.5.1.3). Genes: thiE (FD07_GL001204, A0A0R1GYY9)
  2-[(2R,5Z)-2-carboxy-4-methylthiazol-5(2H)-ylidene]ethyl phosphate + 4-amino-2-methyl-5-(diphosphooxymethyl)pyrimidine + 2 H(+) = thiamine phosphate + CO2 + diphosphate [RHEA:47844]
  4-methyl-5-(2-phosphooxyethyl)-thiazole + 4-amino-2-methyl-5-(diphosphooxymethyl)pyrimidine + H(+) = thiamine phosphate + diphosphate [RHEA:22328]
  2-(2-carboxy-4-methylthiazol-5-yl)ethyl phosphate + 4-amino-2-methyl-5-(diphosphooxymethyl)pyrimidine + 2 H(+) = thiamine phosphate + CO2 + diphosphate [RHEA:47848]

Not placed at a step:
Member: tRNA uracil 4-sulfurtransferase (EC 2.8.1.4). Genes: thiI (FD07_GL000088, A0A0R1H866)
  [ThiI sulfur-carrier protein]-S-sulfanyl-L-cysteine + a uridine in tRNA + 2 reduced [2Fe-2S]-[ferredoxin] + ATP + H(+) = [ThiI sulfur-carrier protein]-L-cysteine + a 4-thiouridine in tRNA + 2 oxidized [2Fe-2S]-[ferredoxin] + AMP + diphosphate [RHEA:24176]
  [ThiS sulfur-carrier protein]-C-terminal Gly-Gly-AMP + S-sulfanyl-L-cysteinyl-[cysteine desulfurase] + AH2 = [ThiS sulfur-carrier protein]-C-terminal-Gly-aminoethanethioate + L-cysteinyl-[cysteine desulfurase] + A + AMP + 2 H(+) [RHEA:43340]
Member: aminopyrimidine aminohydrolase (EC 3.5.99.2). Genes: FD07_GL001049 (A0A0R1GQ88)
  4-amino-5-aminomethyl-2-methylpyrimidine + H2O = 4-amino-5-hydroxymethyl-2-methylpyrimidine + NH4(+) [RHEA:31799]
  thiamine + H2O = 5-(2-hydroxyethyl)-4-methylthiazole + 4-amino-5-hydroxymethyl-2-methylpyrimidine + H(+) [RHEA:17509]

Pathway: thiamine diphosphate biosynthesis (cofactor biosynthesis) in Levilactobacillus parabrevis ATCC 53295.
